Valine, leucine, and isoleucine metabolism in Buchnera aphidicola Cinara pseudotaxifoliae BCipseudotaxifoliae
Subsystem of EMBL GEMs Buchnera aphidicola Cinara pseudotaxifoliae BCipseudotaxifoliae, a genome-scale metabolic model of Buchnera aphidicola Cinara pseudotaxifoliae BCipseudotaxifoliae. It holds 15 reactions and 8 genes.
The model file names no subsystems; reactions are grouped by the subsystem or pathway that their identifiers have in BiGG, VMH, KEGG or MetaCyc, so a group may be only a fragment of its pathway.

1. Acetolactate synthase (ACLS), EC 2.2.1.6
   H+ + 2 Pyruvate -> (S)-2-Acetolactate + CO2  (cytosol)
   Genes: WP_075474598.1 and WP_075474599.1

2. Ketol-acid reductoisomerase (2,3-dihydroxy-3-methylbutanoate) (KARA1), EC 1.1.1.86
   (R)-2,3-Dihydroxy-3-methylbutanoate + Nicotinamide adenine dinucleotide phosphate <-> (S)-2-Acetolactate + H+ + Nicotinamide adenine dinucleotide phosphate - reduced  (cytosol)
   Genes: WP_075474982.1

3. Dihydroxy-acid dehydratase (2,3-dihydroxy-3-methylbutanoate) (DHAD1), EC 4.2.1.9
   (R)-2,3-Dihydroxy-3-methylbutanoate -> 3-Methyl-2-oxobutanoate + H2O  (cytosol)
   Genes: WP_075474984.1

4. 2-isopropylmalate synthase (IPPS), EC 2.3.3.13
   3-Methyl-2-oxobutanoate + Acetyl-CoA + H2O -> 3-Carboxy-3-hydroxy-4-methylpentanoate + Coenzyme A + H+  (cytosol)
   Genes: WP_075475049.1

5. 2-isopropylmalate hydratase (IPPMIb), EC 4.2.1.33
   2-Isopropylmaleate + H2O <-> 3-Carboxy-3-hydroxy-4-methylpentanoate  (cytosol)
   Genes: WP_075475045.1 or (WP_075475045.1 and WP_075475047.1)

6. Valine dehydrogenase (VALDHr), EC 1.4.1.23, 1.4.1.9
   H2O + Nicotinamide adenine dinucleotide + L-Valine <-> 3-Methyl-2-oxobutanoate + H+ + Nicotinamide adenine dinucleotide - reduced + Ammonium  (cytosol)

7. Isoleucine transaminase (ILETA), EC 2.6.1.42
   2-Oxoglutarate + L-Isoleucine <-> (S)-3-Methyl-2-oxopentanoate + L-Glutamate  (cytosol)

8. 3-isopropylmalate dehydrogenase (IPMD), EC 1.1.1.85
   3-Carboxy-2-hydroxy-4-methylpentanoate + Nicotinamide adenine dinucleotide -> 3-Carboxy-4-methyl-2-oxopentanoate + H+ + Nicotinamide adenine dinucleotide - reduced  (cytosol)
   Genes: WP_075475043.1

9. 2-Oxo-4-methyl-3-carboxypentanoate decarboxylation (OMCDC), EC 1.1.1.85
   3-Carboxy-4-methyl-2-oxopentanoate + H+ -> 4-Methyl-2-oxopentanoate + CO2  (cytosol)
   Genes: WP_075475043.1 (can also be spontaneous)

10. L leucine dehydrogenase (LLEUDr), EC 1.4.1.9
   H2O + L-Leucine + Nicotinamide adenine dinucleotide <-> 4-Methyl-2-oxopentanoate + H+ + Nicotinamide adenine dinucleotide - reduced + Ammonium  (cytosol)

11. 3-isopropylmalate dehydratase (IPPMIa), EC 4.2.1.33
   3-Carboxy-2-hydroxy-4-methylpentanoate <-> 2-Isopropylmaleate + H2O  (cytosol)
   Genes: WP_075475045.1 or (WP_075475045.1 and WP_075475047.1)

12. L-threonine deaminase (THRD_L), EC 4.3.1.19
   L-Threonine -> 2-Oxobutanoate + Ammonium  (cytosol)

13. 2-aceto-2-hydroxybutanoate synthase (ACHBS), EC 2.2.1.6
   2-Oxobutanoate + H+ + Pyruvate -> (S)-2-Aceto-2-hydroxybutanoate + CO2  (cytosol)
   Genes: WP_075474598.1 and WP_075474599.1

14. Ketol-acid reductoisomerase (2-Acetolactate) (KARA2), EC 1.1.1.86
   (S)-2-Aceto-2-hydroxybutanoate + H+ + Nicotinamide adenine dinucleotide phosphate - reduced <-> (R)-2,3-Dihydroxy-3-methylpentanoate + Nicotinamide adenine dinucleotide phosphate  (cytosol)
   Genes: WP_075474982.1

15. Dihydroxy-acid dehydratase (2,3-dihydroxy-3-methylpentanoate) (DHAD2), EC 4.2.1.9
   (R)-2,3-Dihydroxy-3-methylpentanoate -> (S)-3-Methyl-2-oxopentanoate + H2O  (cytosol)
   Genes: WP_075474984.1

Genes: WP_075474598.1, WP_075474599.1, WP_075474984.1, WP_075475043.1, WP_075475045.1, WP_075475047.1, WP_075475049.1, WP_075474982.1